AGORA2 Eubacterium limosum ERR2221373: Lysine metabolism
Organism: Eubacterium limosum ERR2221373
8 reactions and 4 genes.

reaction | equation | compartment | EC | gene rule | PMID
DAPDA: N-acetyl-L,L-diaminopimelate deacetylase | H2O + N6-Acetyl-LL-2,6-diaminoheptanedioate ⇌ LL-2,6-Diaminoheptanedioate + Acetate | cytosol | 3.5.1.47 | ERR2221373.contigs.RAST.CDS.2140 | -
DAPE: diaminopimelate epimerase | LL-2,6-Diaminoheptanedioate ⇌ meso-2,6-Diaminoheptanedioate | cytosol | 5.1.1.7 | ERR2221373.contigs.RAST.CDS.2222 | -
DAPDC: diaminopimelate decarboxylase | meso-2,6-Diaminoheptanedioate + H+ → CO2 + L-lysine | cytosol | 4.1.1.20 | ERR2221373.contigs.RAST.CDS.956 | -
LYSDC: lysine decarboxylase | H+ + L-lysine → 1,5-Diaminopentane + CO2 | cytosol | 4.1.1.18 | ERR2221373.contigs.RAST.CDS.4198 | -
DHDPS: dihydrodipicolinate synthase | L-Aspartate 4-semialdehyde + Pyruvate → 2,3-Dihydrodipicolinate + 2 H2O + H+ | cytosol | 4.3.3.7 | - | -
DHDPRy: dihydrodipicolinate reductase (NADPH) | 2,3-Dihydrodipicolinate + H+ + NADPH → NADP+ + 2,3,4,5-Tetrahydrodipicolinate | cytosol | 1.3.1.26 | - | -
L2A6OD2s: 2,3,4,5-Tetrahydrodipicolinate conversion to L-2-Amino-6-oxopimelate (spontaneous) | H2O + H+ + 2,3,4,5-Tetrahydrodipicolinate → L-2-Amino-6-oxopimelate | cytosol | - | - | -
L2A6ODs: L-2-Amino-6-oxopimelate conversion to 2,3,4,5-Tetrahydrodipicolinate (spontaneous) | L-2-Amino-6-oxopimelate → H2O + H+ + 2,3,4,5-Tetrahydrodipicolinate | cytosol | - | - | -

Genes: ERR2221373.contigs.RAST.CDS.2140, ERR2221373.contigs.RAST.CDS.956, ERR2221373.contigs.RAST.CDS.2222, ERR2221373.contigs.RAST.CDS.4198